Cellular respiration > oxidative phosphorylation > NADH dehydrogenase complex > assembly > assembly factor (CIAF1)
Setaria viridis, MapMan bin assignment (PLAZA 5.0)

Identifier: 2.4.1.5.1
Parent bin: Cellular respiration > oxidative phosphorylation > NADH dehydrogenase complex > assembly

Genes assigned to this bin (1):
- LOC117839523 (uncharacterized LOC117839523)
